Valine, leucine, and isoleucine metabolism in Prevotella oralis ATCC 33269
Subsystem of AGORA2 Prevotella oralis ATCC 33269, a genome-scale metabolic model of Prevotella oralis ATCC 33269, version 2.01. It holds 26 reactions and 14 genes.
Reactions are grouped by the subsystem they have in other AGORA2 strains.

- (R)-2,3-Dihydroxy-3-methylbutanoate → 3-methyl-2-oxobutanoate + Water in the cytoplasm. dihydroxy-acid dehydratase (2,3-dihydroxy-3-methylbutanoate) (EC 4.2.1.9), encoded by 873533.3.107.peg.
- 3-Carboxy-3-hydroxy-4-methylpentanoate + Coenzyme A + proton ⇌ 3-methyl-2-oxobutanoate + Acetyl-CoA + Water in the cytoplasm. 3-methyl-2-oxobutanoate synthase (EC 2.3.3.13, 4.1.3.12), encoded by 873533.3.214.peg.
- 2-Oxoglutarate + L-valine ⇌ 3-methyl-2-oxobutanoate + L-glutamate in the cytoplasm. Valine Transaminase (EC 2.6.1.42, 2.6.1.6), encoded by 873533.3.1931_18.peg.
- 2-Oxoglutarate + L-isoleucine ⇌ 3-methyl-2-oxopentanoate + L-glutamate in the cytoplasm. Isoleucine Transaminase (EC 2.6.1.42), encoded by 873533.3.1931_18.peg.
- 3-methyl-2-oxopentanoate + Coenzyme A + Nicotinamide adenine dinucleotide → 2-methylbutanoyl-CoA(4-) + Carbon dioxide + Nicotinamide adenine dinucleotide - reduced in the cytoplasm. 2-oxoisovalerate dehydrogenase (acylating; 3-methyl-2-oxopentanoate) (EC 1.2.1.25), no gene assigned.
- 2-Oxoglutarate + L-leucine ⇌ 4-methyl-2-oxopentanoate + L-glutamate in the cytoplasm. Leucine Transaminase (EC 2.6.1.42, 2.6.1.6, 2.6.1.67), encoded by 873533.3.1931_18.peg.
- 4-methyl-2-oxopentanoate + Coenzyme A + Nicotinamide adenine dinucleotide ⇌ Carbon dioxide + Isovaleryl-CoA + Nicotinamide adenine dinucleotide - reduced in the cytoplasm. 2-oxoisovalerate dehydrogenase (acylating; 4-methyl-2-oxopentaoate) (EC 1.2.1.25), no gene assigned.
- Acetyl-CoA + Water + Pyruvate → (R)-2-Methylmalate + Coenzyme A + proton in the cytoplasm. citramalate synthase, encoded by 873533.3.211.peg.
- D-erythro-3-Methylmalate + Nicotinamide adenine dinucleotide → 2-Oxobutanoate + Carbon dioxide + Nicotinamide adenine dinucleotide - reduced in the cytoplasm. (2R,3S)-3-methylmalate:NAD+ oxidoreductase, encoded by 873533.3.210.peg.
- 2-Oxobutanoate + Hydroxy ethyl Thiamin diphosphate ⇌ (S)-2-Aceto-2-hydroxybutanoate + Thiamine diphosphate in the cytoplasm. (S)-2-Aceto-2-hydroxybutanoate pyruvate-lyase (carboxylating) (EC 2.2.1.6), encoded by 873533.3.105_7.peg or 873533.3.106_6.peg.
- (S)-2-Aceto-2-hydroxybutanoate ⇌ (R)-3-Hydroxy-3-methyl-2-oxopentanoate in the cytoplasm. (S)-2-Aceto-2-hydroxybutanoate isomerase (EC 1.1.1.86, 5.4.99.3), encoded by g.3533.peg.631 or g.3533.peg.631.
- (R)-2,3-Dihydroxy-3-methylpentanoate + Nicotinamide adenine dinucleotide phosphate ⇌ (R)-3-Hydroxy-3-methyl-2-oxopentanoate + proton + Nicotinamide adenine dinucleotide phosphate - reduced in the cytoplasm. (R)-2,3-Dihydroxy-3-methylpentanoate:NADP+ oxidoreductase (EC 1.1.1.86), encoded by g.3533.peg.631 or g.3533.peg.631.
- (S)-2-Aceto-2-hydroxybutanoate + proton + Nicotinamide adenine dinucleotide phosphate - reduced ⇌ (R)-2,3-Dihydroxy-3-methylpentanoate + Nicotinamide adenine dinucleotide phosphate in the cytoplasm. ketol-acid reductoisomerase (2-Acetolactate) (EC 1.1.1.86), encoded by 873533.3.103.peg.
- (R)-2,3-Dihydroxy-3-methylpentanoate → 3-methyl-2-oxopentanoate + Water in the cytoplasm. Dihydroxy-acid dehydratase (2,3-dihydroxy-3-methylpentanoate) (EC 4.2.1.9), encoded by 873533.3.107.peg.
- proton + Pyruvate + Thiamine diphosphate → Carbon dioxide + Hydroxy ethyl Thiamin diphosphate in the cytoplasm. pyruvatethiamin diphosphate acetaldehydetransferase (EC 2.2.1.6), encoded by 873533.3.peg.105 or 873533.3.peg.106.
- (S)-2-Acetolactate + Thiamine diphosphate ⇌ Hydroxy ethyl Thiamin diphosphate + Pyruvate in the cytoplasm. 2-Acetolactate pyruvate-lyase (carboxylating) (EC 2.2.1.6), encoded by 873533.3.105_7.peg or 873533.3.106_6.peg.
- 3-Carboxy-2-hydroxy-4-methylpentanoate + Nicotinamide adenine dinucleotide ⇌ 3-Carboxy-4-methyl-2-oxopentanoate + proton + Nicotinamide adenine dinucleotide - reduced in the cytoplasm. 3-isopropylmalate dehydrogenase (EC 1.1.1.85), encoded by 873533.3.210.peg.
- 3-Carboxy-4-methyl-2-oxopentanoate + proton → 4-methyl-2-oxopentanoate + Carbon dioxide in the cytoplasm. 2-Oxo-4-methyl-3-carboxypentanoate decarboxylation (EC 1.1.1.85), no gene assigned.
- 3-Carboxy-2-hydroxy-4-methylpentanoate ⇌ 2-Isopropylmaleate + Water in the cytoplasm. 3-isopropylmalate dehydratase (EC 4.2.1.33), encoded by 873533.3.212_16.peg or 873533.3.213_15.peg.
- 2-Isopropylmaleate + Water ⇌ 3-Carboxy-3-hydroxy-4-methylpentanoate in the cytoplasm. 2-isopropylmalate hydratase (EC 4.2.1.33), encoded by 873533.3.212_16.peg or 873533.3.213_15.peg.
- (R)-2,3-Dihydroxy-3-methylbutanoate + Nicotinamide adenine dinucleotide phosphate ⇌ (S)-2-Acetolactate + proton + Nicotinamide adenine dinucleotide phosphate - reduced in the cytoplasm. ketol-acid reductoisomerase (2,3-dihydroxy-3-methylbutanoate) (EC 1.1.1.86), encoded by 873533.3.103.peg.
- (S)-2-Acetolactate ⇌ 2-Oxo-3-hydroxyisovalerate in the cytoplasm. (S)-2-Acetolactate isomerase (EC 5.4.99.3, 1.1.1.86), encoded by 873533.3.103.peg.
- (R)-2,3-Dihydroxy-3-methylbutanoate + Nicotinamide adenine dinucleotide phosphate ⇌ 2-Oxo-3-hydroxyisovalerate + proton + Nicotinamide adenine dinucleotide phosphate - reduced in the cytoplasm. ketol-acid reductoisomerase (2,3-dihydroxy-3-methylbutanoate) (EC 1.1.1.86), encoded by 873533.3.103.peg.
- 2 Water + 3 L-leucine → Carbon dioxide + 2 Isocaproate + Isovalerate, 3-Methylbutanoate + 3 Ammonium in the cytoplasm. Leucine oxidation by gut bacteria, no gene assigned.
- proton + (S)-methylmalonyl-CoA(5-) → Carbon dioxide + Propanoyl-CoA in the cytoplasm. Methylmalonyl Coenzyme A Decarboxylase (EC 4.1.1.9), encoded by g.3533.peg.301.
- 4 Water + 5 L-valine → Carbon dioxide + proton + 6 Isobutyrate, 2-Methylpropanoate + 5 Ammonium in the cytoplasm. Valine oxidation by gut bacteria, no gene assigned.

Genes: g.3533.peg.631, 873533.3.214.peg, 873533.3.105_7.peg, 873533.3.106_6.peg, 873533.3.peg.105, 873533.3.peg.106, 873533.3.103.peg, 873533.3.211.peg, 873533.3.107.peg, 873533.3.1931_18.peg, 873533.3.210.peg, 873533.3.212_16.peg, 873533.3.213_15.peg, g.3533.peg.301